AGORA2 Fusobacterium massiliense DSM 103085: Biotin metabolism
Organism: Fusobacterium massiliense DSM 103085
5 reactions and 4 genes.

1. 8-amino-7-oxononanoate synthase, EC 2.3.1.47
   L-alanine + H+ + Pimeloyl-CoA ⇌ 8-Amino-7-oxononanoate + CO2 + CoA  (cytosol)
   Genes: BQ2505_RS07635
   MetaNetX MNXR733

2. adenosylmethionine-8-amino-7-oxononanoate transaminase, EC 2.6.1.62
   8-Amino-7-oxononanoate + S-Adenosyl-L-methionine ⇌ S-Adenosyl-4-methylthio-2-oxobutanoate + 7,8-Diaminononanoate  (cytosol)
   Genes: BQ2505_RS05160
   MetaNetX MNXR700

3. dethiobiotin synthase, EC 6.3.3.3
   ATP + CO2 + 7,8-Diaminononanoate → ADP + Dethiobiotin + 3 H+ + phosphate  (cytosol)
   Genes: BQ2505_RS05155
   MetaNetX MNXR1455

4. biotin-[acetyl-CoA-carboxylase] ligase, irreversible, EC 6.2.1.11, 6.3.4.9, 6.3.4.10, 6.3.4.11, 6.3.4.15
   Biotinyl-5-AMP + Diphosphate → ATP + Biotin + H+  (cytosol)
   Genes: BQ2505_RS00920
   MetaNetX MNXR934

5. Holocarboxylase Synthestase (Biotin Protein Ligase)
   Apocarboxylase (Lys residue) + Biotinyl-5-AMP → AMP + Holocarboxylase (biotin covalent bound to Lys residue of apoC) + H+  (cytosol)
   Genes: BQ2505_RS00920
   MetaNetX MNXR96332

Genes: BQ2505_RS05160, BQ2505_RS07635, BQ2505_RS00920, BQ2505_RS05155